Folate biosynthesis in Methanomethylovorans hollandica DSM 15978

Genome GCF_000328665.1 (Euryarchaeota); 4 of 9 orthologous groups present.

- FolE2, GTP cyclohydrolase II (COG1469; EC 3.5.4.16): METHO_RS01435 (WP_015323736.1, 316 aa)
  GTP + H2O = 7,8-dihydroneopterin 3'-triphosphate + formate + H(+)
- NIF3, GTP cyclohydrolase II (COG0327; EC 3.5.4.16): METHO_RS05290 (WP_015324501.1, 246 aa)
  GTP + H2O = 7,8-dihydroneopterin 3'-triphosphate + formate + H(+)
- FolP, Dihydropteroate synthase (COG0294; EC 2.5.1.15): METHO_RS04790 (WP_015324402.1, 493 aa), METHO_RS11135 (WP_015325641.1, 411 aa)
  (7,8-dihydropterin-6-yl)methyl diphosphate + 4-aminobenzoate = 7,8-dihydropteroate + diphosphate
- FolA, Dihydrofolate reductase (COG0262; EC 1.5.1.3): METHO_RS13985 (WP_216594300.1, 75 aa), METHO_RS13990 (WP_216594301.1, 61 aa)
  (6S)-5,6,7,8-tetrahydrofolate + NADP(+) = 7,8-dihydrofolate + NADPH + H(+)
Not found in this genome: FolE (COG0302), PhoA (COG1785), FolB (COG1539), FolK (COG0801), FolC (COG0285)
